Organism: Pisum sativum
Source: MapMan bin assignment (PLAZA 5.0)

Genes assigned to this bin (19):
Psat5g271480, Psat5g090560, Psat0s1437g0080, Psat1g013360, Psat2g172760, Psat7g201840, Psat5g302160, Psat0s777g0080, Psat0s4060g0200, Psat7g201440, Psat4g187440, Psat0s3235g0040, Psat0s10521g0040, Psat7g201800, Psat5g019920, Psat5g291960, Psat7g256400, Psat4g038120, Psat2g051320

MapMan bin: Phytohormone action > signalling peptides > CRP (cysteine-rich-peptide) category > EPF/EPFL-peptide activity > EPF/EPFL-precursor polypeptide
Identifier: 11.10.2.3.1
Parent bin: Phytohormone action > signalling peptides > CRP (cysteine-rich-peptide) category > EPF/EPFL-peptide activity
